# Glycine, serine and threonine metabolism - Gorilla gorilla gorilla (western lowland gorilla)
KEGG pathway ggo00260
Organism: Gorilla gorilla gorilla (western lowland gorilla) (Eukaryotes > Animals > Mammals > Primates)
Projected from a reference pathway through KEGG orthologs, so not all of it need apply to this organism.
Class: Metabolism > Amino acid metabolism

## Serine biosynthesis, glycerate-3P => serine (module M00020, complete in this genome)
1. 3-Phospho-D-glycerate <=> 3-Phosphonooxypyruvate. 3-Phospho-D-glycerate + NAD+ <=> 3-Phosphonooxypyruvate + NADH + H+ (R01513, EC 1.1.1.95). Catalysed by D-3-phosphoglycerate dehydrogenase / 2-oxoglutarate reductase: PHGDH (101143650).
2. 3-Phosphonooxypyruvate <=> O-Phospho-L-serine. O-Phospho-L-serine + 2-Oxoglutarate <=> 3-Phosphonooxypyruvate + L-Glutamate (R04173, EC 2.6.1.52). Catalysed by phosphoserine aminotransferase: PSAT1 (101154351).
3. O-Phospho-L-serine => L-Serine. O-Phospho-L-serine + H2O <=> L-Serine + Orthophosphate (R00582, EC 3.1.3.3). Catalysed by phosphoserine phosphatase: PSPH (101137248).

## Betaine biosynthesis, choline => betaine (module M00555, complete in this genome)
1. Choline => Betaine aldehyde. Choline + Acceptor <=> Betaine aldehyde + Reduced acceptor (R01025, EC 1.1.99.1). Catalysed by choline dehydrogenase: CHDH (101141843).
2. Betaine aldehyde => Betaine. Betaine aldehyde + NAD+ + H2O <=> Betaine + NADH + 2 H+ (R02565, EC 1.2.1.8). Catalysed by aldehyde dehydrogenase family 7 member A1: ALDH7A1 (101148545). Alternatively: Betaine aldehyde + NADP+ + H2O <=> Betaine + NADPH + 2 H+ (R02566, EC 1.2.1.8). Catalysed by aldehyde dehydrogenase family 7 member A1: ALDH7A1.

## Glycine cleavage system (module M00621, complete in this genome)
1. Glycine + Lipoylprotein <=> [Protein]-S8-aminomethyldihydrolipoyllysine + CO2 (R03425, EC 1.4.4.2). Catalysed by glycine cleavage system P protein (glycine dehydrogenase): GLDC (101127770).
2. [Protein]-S8-aminomethyldihydrolipoyllysine + Tetrahydrofolate <=> Dihydrolipoylprotein + 5,10-Methylenetetrahydrofolate + Ammonia (R04125, EC 2.1.2.10). Catalysed by glycine cleavage system T protein (aminomethyltransferase): AMT (101135853).
3. Dihydrolipoylprotein => Lipoylprotein. Dihydrolipoylprotein + NAD+ <=> Lipoylprotein + NADH + H+ (R03815, EC 1.8.1.4). Catalysed by dihydrolipoyl dehydrogenase: DLD (101133553).
4. From the substrate of step 2: Glycine + Tetrahydrofolate => Ammonia + 5,10-Methylenetetrahydrofolate. Glycine + Tetrahydrofolate + NAD+ <=> 5,10-Methylenetetrahydrofolate + Ammonia + CO2 + NADH + H+ (R01221, EC 1.4.1.27). Catalysed by glycine cleavage system P protein (glycine dehydrogenase): GLDC; dihydrolipoyl dehydrogenase: DLD; glycine cleavage system T protein (aminomethyltransferase): AMT; glycine cleavage system H protein: GCSH (101126870).

## Betaine metabolism, animals, betaine => glycine (module M00974, complete in this genome)
1. Betaine => N,N-Dimethylglycine. Betaine + L-Homocysteine <=> N,N-Dimethylglycine + L-Methionine (R02821, EC 2.1.1.5). Catalysed by betaine-homocysteine S-methyltransferase: BHMT (101138811).
2. N,N-Dimethylglycine => Sarcosine. N,N-Dimethylglycine + Tetrahydrofolate + Electron-transferring flavoprotein <=> Sarcosine + 5,10-Methylenetetrahydrofolate + Reduced electron-transferring flavoprotein (R01565, EC 1.5.8.4). Catalysed by dimethylglycine dehydrogenase: DMGDH (101138464).
3. Sarcosine => Glycine. Sarcosine + Tetrahydrofolate + Electron-transferring flavoprotein <=> Glycine + 5,10-Methylenetetrahydrofolate + Reduced electron-transferring flavoprotein (R00611, EC 1.5.8.3). Catalysed by sarcosine dehydrogenase: SARDH (101126679).

## Cysteine biosynthesis, homocysteine + serine => cysteine (module M00338, complete in this genome)
1. L-Serine + L-Homocysteine => L-Cystathionine. L-Serine + L-Homocysteine <=> L-Cystathionine + H2O (R01290, EC 4.2.1.22). Catalysed by cystathionine beta-synthase: CBS (101149756).
2. L-Cystathionine <=> L-Cysteine. L-Cystathionine + H2O <=> L-Cysteine + Ammonia + 2-Oxobutanoate (R01001, EC 4.4.1.1). Catalysed by cystathionine gamma-lyase: CTH (101127547).

## Creatine pathway (module M00047, complete in this genome)
1. L-Arginine => Guanidinoacetate. L-Arginine + Glycine <=> L-Ornithine + Guanidinoacetate (R00565, EC 2.1.4.1). Catalysed by glycine amidinotransferase: GATM (101144802).
2. Guanidinoacetate => Creatine. S-Adenosyl-L-methionine + Guanidinoacetate <=> S-Adenosyl-L-homocysteine + Creatine (R01883, EC 2.1.1.2). Catalysed by guanidinoacetate N-methyltransferase: GAMT (101150449).
3. Creatine => Phosphocreatine. ATP + Creatine <=> ADP + Phosphocreatine (R01881, EC 2.7.3.2). Catalysed by creatine kinase: CKM (101125452), CKMT2 (101126518), CKMT1B (101126967), CKB (101143694), 101152129.
4. Phosphocreatine => Creatinine. Phosphocreatine <=> Creatinine + Orthophosphate (R07420). Non-enzymatic.

## Further reactions
  Sarcosine => Glycine. Sarcosine + H2O + Oxygen <=> Glycine + Formaldehyde + Hydrogen peroxide (R00610, EC 1.5.3.1). Catalysed by sarcosine oxidase / L-pipecolate oxidase: PIPOX (101145672).
  Glycine <=> L-Serine. 5,10-Methylenetetrahydrofolate + Glycine + H2O <=> Tetrahydrofolate + L-Serine (R00945, EC 2.1.2.1). Catalysed by glycine hydroxymethyltransferase: SHMT1 (101125073), SHMT2 (101134424).
  L-Serine => Pyruvate. L-Serine <=> Pyruvate + Ammonia (R00220, EC 4.3.1.17, 4.3.1.19). Catalysed by L-serine/L-threonine ammonia-lyase: SDS (101133365), SDSL (101135140).
  L-Threonine <=> Glycine. L-Threonine <=> Glycine + Acetaldehyde (R00751, EC 4.1.2.48). Catalysed by threonine aldolase: 115934703.
  Glycine => Glyoxylate. Glycine + H2O + Oxygen <=> Glyoxylate + Ammonia + Hydrogen peroxide (R00366, EC 1.4.3.3). Catalysed by D-amino-acid oxidase: DAO (101127462).
  Glycine <=> Sarcosine. S-Adenosyl-L-methionine + Glycine <=> S-Adenosyl-L-homocysteine + Sarcosine (R00367, EC 2.1.1.20). Catalysed by glycine N-methyltransferase: GNMT (101143848).
  Glycine <=> L-2-Amino-3-oxobutanoic acid. Acetyl-CoA + Glycine <=> CoA + L-2-Amino-3-oxobutanoic acid (R00371, EC 2.3.1.29). Catalysed by glycine C-acetyltransferase: GCAT (101152787).
  Aminoacetone => Methylglyoxal. Aminoacetone + H2O + Oxygen <=> Methylglyoxal + Ammonia + Hydrogen peroxide (R02529, EC 1.4.3.21, 1.4.3.4). Catalysed by monoamine oxidase: MAOA (101141308), MAOB (101141911); primary-amine oxidase: 101129658, AOC2 (101130613), 101132030.
  Glycine <=> Glyoxylate. Glycine + 2-Oxoglutarate <=> Glyoxylate + L-Glutamate (R00372, EC 2.6.1.44). Catalysed by alanine-glyoxylate transaminase / (R)-3-amino-2-methylpropionate-pyruvate transaminase: AGXT2 (101147587); alanine-glyoxylate transaminase / serine-glyoxylate transaminase / serine-pyruvate transaminase: AGXT (101152477).
  Glycine => 5-Aminolevulinate. Succinyl-CoA + Glycine <=> 5-Aminolevulinate + CoA + CO2 (R00830, EC 2.3.1.37). Catalysed by 5-aminolevulinate synthase: ALAS1 (101138046), ALAS2 (101141780).
  Glycine <=> L-Allothreonine. L-Allothreonine <=> Glycine + Acetaldehyde (R06171, EC 4.1.2.48). Catalysed by threonine aldolase: 115934703.
  L-Threonine => 2-Oxobutanoate. L-Threonine <=> 2-Oxobutanoate + Ammonia (R00996, EC 4.3.1.19). Catalysed by L-serine/L-threonine ammonia-lyase: SDS, SDSL.
  L-Threonine => L-2-Amino-3-oxobutanoic acid. L-Threonine + NAD+ <=> L-2-Amino-3-oxobutanoic acid + NADH + H+ (R01465, EC 1.1.1.103). Catalysed by threonine 3-dehydrogenase: 101145339.
  L-Serine <=> Hydroxypyruvate. L-Serine + Pyruvate <=> Hydroxypyruvate + L-Alanine (R00585, EC 2.6.1.51). Catalysed by alanine-glyoxylate transaminase / serine-glyoxylate transaminase / serine-pyruvate transaminase: AGXT.
  L-Serine <=> Glycine. L-Serine + Glyoxylate <=> Hydroxypyruvate + Glycine (R00588, EC 2.6.1.45). Catalysed by alanine-glyoxylate transaminase / serine-glyoxylate transaminase / serine-pyruvate transaminase: AGXT.
  L-Serine <=> D-Serine (R00589, EC 5.1.1.18). Catalysed by serine racemase: SRR (101140746).
  L-Serine => L-Cysteine. L-Serine + Hydrogen sulfide <=> L-Cysteine + H2O (R00891, EC 4.2.1.22). Catalysed by cystathionine beta-synthase: CBS.
  D-Glycerate <=> Hydroxypyruvate. D-Glycerate + NAD+ <=> Hydroxypyruvate + NADH + H+ (R01388, EC 1.1.1.81). Catalysed by glyoxylate/hydroxypyruvate reductase: GRHPR (101130665).
  D-Glycerate <=> Hydroxypyruvate. D-Glycerate + NADP+ <=> Hydroxypyruvate + NADPH + H+ (R01392, EC 1.1.1.79, 1.1.1.81). Catalysed by glyoxylate/hydroxypyruvate reductase: GRHPR.
  D-Glycerate => 2-Phospho-D-glycerate. D-Glycerate + ATP <=> 2-Phospho-D-glycerate + ADP (R08572, EC 2.7.1.165). Catalysed by glycerate 2-kinase: GLYCTK (101124058).
  2-Phospho-D-glycerate <=> 3-Phospho-D-glycerate (R01518, EC 5.4.2.11). Catalysed by 2,3-bisphosphoglycerate-dependent phosphoglycerate mutase: PGAM1 (101151483), PGAM4 (101147865), 101133347; bisphosphoglycerate/phosphoglycerate mutase: BPGM (101148078).

## Modules complete in this genome
  Serine biosynthesis, glycerate-3P => serine (M00020)
  Cysteine biosynthesis, homocysteine + serine => cysteine (M00338)
  Creatine pathway (M00047)
  Betaine biosynthesis, choline => betaine (M00555)
  Glycine cleavage system (M00621)
  Betaine metabolism, animals, betaine => glycine (M00974)
